# Porphyrin metabolism - Clostridium isatidis
KEGG pathway cia00860
Organism: Clostridium isatidis (Prokaryotes > Bacteria > Clostridia > Clostridium)
Genes are placed on KEGG's reference pathway by orthology. The organism may not use every step.
Class: Metabolism > Metabolism of cofactors and vitamins

Porphyrins are a group of chemical compounds with the backbone ring structure consisting of four linked pyrrole units. Metal complexes of porphyrins, as well as those of corrinoids with the one-carbon shorter ring structure, play important biological roles. They include iron-containing heme, magnesium-containing chlorophyll, nickel-containing coenzyme F430 and cobalt-containing cobamide (such as vitamin B12 coenzyme) as shown in this map.

## Reactions
* L-Glutamate => L-Glutamyl-tRNA(Glu). tRNA(Glu) + L-Glutamate + ATP <=> L-Glutamyl-tRNA(Glu) + Diphosphate + AMP (R05578, EC 6.1.1.17). Catalysed by glutamyl-tRNA synthetase: BEN51_09575.
* Heme => Biliverdin + Fe2+. Heme + 6 Reduced ferredoxin + 3 Oxygen + 6 H+ <=> Biliverdin + Fe2+ + CO + 6 Oxidized ferredoxin + 3 H2O (R11579, EC 1.14.15.20). Catalysed by heme oxygenase (biliverdin-producing, ferredoxin): BEN51_13350.
